# Antifolate resistance - Neogale vison (American mink)
KEGG pathway nvs01523
Organism: Neogale vison (American mink) (Eukaryotes > Animals > Mammals > Carnivora)
The steps and any description are KEGG's general ones. This genome's genes are matched to them by orthology.
Class: Human Diseases > Drug resistance: antineoplastic

Since the 1940s, antifolates have played a pivotal role in drug treatment of malignant, microbial, parasitic and chronic inflammatory diseases. The molecular basis of the anti-proliferative activity of antifolates relies on inhibition of key enzymes in folate metabolism, which results in disruption of purine and thymidylate biosynthesis, inhibition of DNA replication and cell death. The anti-inflammatory properties of antifolate have been most strongly related to its ability to block the release of pro-inflammatory cytokines such as tumour necrosis factor (TNF)-alpha or interleukin (IL)-1beta. Cells may develop resistance to an antifolate drug by virtue of impaired drug transport into cells, augmented drug export, impaired activation of antifolates through polyglutamylation, augmented hydrolysis of antifolate polyglutamates, increased expression and mutation of target enzymes, and the augmentation of cellular tetrahydrofolate-cofactor pools in cells.

Interactions and regulation (reference wiring, genes placed by orthology):
BGC 945 inhibits TYMS/122898868 [thyA].
Plevitrexed (INN) inhibits TYMS/122898868 [thyA].
Talotrexin ammonium (USAN) inhibits DHFR.
Trimetrexate (USAN/INN) inhibits DHFR.
CHUK/IKBKB/IKBKG indirectly activates NFKB1/RELA.
NFKB1/RELA induces expression of TNF, IL1B and IL6.

Genes:
DHFR (122918093): dihydrofolate reductase [K00287; EC 1.5.1.3]
MTR (122900633): methionine synthase isoform X1 [K00548; EC 2.1.1.13]
122898868: thymidylate synthase-like [K00560; EC 2.1.1.45]
TYMS (122903000): thymidylate synthase [K00560; EC 2.1.1.45]
SHMT2 (122891481): serine hydroxymethyltransferase, mitochondrial [K00600; EC 2.1.2.1]
SHMT1 (122906871): serine hydroxymethyltransferase, cytosolic [K00600; EC 2.1.2.1]
122900586: LOW QUALITY PROTEIN: bifunctional purine biosynthesis protein ATIC-like [K00602; EC 2.1.2.3, 3.5.4.10]
ATIC (122902277): bifunctional purine biosynthesis protein ATIC [K00602; EC 2.1.2.3, 3.5.4.10]
GGH (122904566): gamma-glutamyl hydrolase [K01307; EC 3.4.19.9]
122905326: folylpolyglutamate synthase, mitochondrial-like [K01930; EC 6.3.2.17]
FPGS (122917225): folylpolyglutamate synthase, mitochondrial isoform X1 [K01930; EC 6.3.2.17]
NFKB1 (122889330): nuclear factor NF-kappa-B p105 subunit isoform X1 [K02580]
TNF (122899945): tumor necrosis factor isoform X1 [K03156]
CHUK (122901015): inhibitor of nuclear factor kappa-B kinase subunit alpha isoform X1 [K04467; EC 2.7.11.10]
IL1B (122915760): interleukin-1 beta [K04519]
RELA (122913121): transcription factor p65 [K04735]
IL6 (122904064): interleukin-6 [K05405]
ABCC1 (122895586): multidrug resistance-associated protein 1 [K05665; EC 7.6.2.3]
ABCC2 (122901012): ATP-binding cassette sub-family C member 2 [K05666]
ABCC3 (122906573): ATP-binding cassette sub-family C member 3 isoform X1 [K05667]
ABCC5 (122908744): multidrug resistance-associated protein 5 isoform X1 [K05668]
ABCC4 (122907189): ATP-binding cassette sub-family C member 4 isoform X1 [K05673]
ABCG2 (122889427): broad substrate specificity ATP-binding cassette transporter ABCG2 isoform X1 [K05681]
IKBKB (122889856): inhibitor of nuclear factor kappa-B kinase subunit beta isoform X1 [K07209; EC 2.7.11.10]
IKBKG (122897563): NF-kappa-B essential modulator isoform X1 [K07210]
GART (122908323): trifunctional purine biosynthetic protein adenosine-3 isoform X1 [K11787; EC 6.3.4.13, 2.1.2.2, 6.3.3.1]
122912627: folate receptor alpha-like isoform X1 [K13649]
FOLR2 (122912628): folate receptor beta [K13649]
122912630: folate receptor gamma-like [K13649]
SLC19A1 (122908235): reduced folate transporter isoform X1 [K14609]
SLC46A1 (122906418): proton-coupled folate transporter [K14613]
MTHFR (122899460): methylenetetrahydrofolate reductase isoform X1 [K25004; EC 1.5.1.53]
